Pathway: O-Antigen nucleotide sugar biosynthesis - Flavobacterium pectinovorum
KEGG pathway fpec00541
Organism: Flavobacterium pectinovorum (Prokaryotes > Bacteria > Bacteroidota > Flavobacterium)
The steps and any description are KEGG's general ones. This genome's genes are matched to them by orthology.
Class: Metabolism > Glycan biosynthesis and metabolism

dTDP-L-Rha biosynthesis, Glc-1P => dTDP-L-Rha (module M00793, complete in this genome):
Step 1: D-Glucose 1-phosphate => dTDP-glucose. dTTP + D-Glucose 1-phosphate <=> Diphosphate + dTDP-glucose (R02328, EC 2.7.7.24). Catalysed by glucose-1-phosphate thymidylyltransferase: rfbA (Q1W71_13535), Q1W71_17545.
Step 2: dTDP-glucose => dTDP-4-oxo-6-deoxy-D-glucose. dTDP-glucose <=> dTDP-4-oxo-6-deoxy-D-glucose + H2O (R06513, EC 4.2.1.46). Catalysed by dTDP-glucose 4,6-dehydratase: Q1W71_13635, rfbB (Q1W71_13655), Q1W71_17405.
Step 3: dTDP-4-oxo-6-deoxy-D-glucose <=> dTDP-4-dehydro-beta-L-rhamnose (R06514, EC 5.1.3.13). Catalysed by dTDP-4-dehydrorhamnose 3,5-epimerase: rfbC (Q1W71_13545).
Step 4: dTDP-4-dehydro-beta-L-rhamnose => dTDP-L-rhamnose. dTDP-L-rhamnose + NADP+ <=> dTDP-4-dehydro-beta-L-rhamnose + NADPH + H+ (R02777, EC 1.1.1.133). Catalysed by dTDP-4-dehydrorhamnose reductase: rfbD (Q1W71_13540).

UDP-GalNAcA biosynthesis, UDP-GlcNAc => UDP-GalNAcA (module M01036, complete in this genome):
Step 1: UDP-N-acetyl-alpha-D-glucosamine => UDP-N-acetyl-2-amino-2-deoxy-D-glucuronate. UDP-N-acetyl-alpha-D-glucosamine + 2 NAD+ + H2O <=> UDP-N-acetyl-2-amino-2-deoxy-D-glucuronate + 2 NADH + 2 H+ (R00421, EC 1.1.1.136). Catalysed by UDP-N-acetyl-D-glucosamine/UDP-N-acetyl-D-galactosamine dehydrogenase: Q1W71_13665.
Step 2: UDP-N-acetyl-2-amino-2-deoxy-D-glucuronate <=> UDP-N-acetyl-D-galactosaminuronic acid (R08706, EC 5.1.3.45). Catalysed by UDP-N-acetylglucosamine/UDP-N-acetyl-alpha-D-glucosaminouronate 4-epimerase: Q1W71_13680.
Step 3: From the substrate of step 1: UDP-N-acetyl-alpha-D-glucosamine <=> UDP-N-acetyl-D-galactosamine (R00418, EC 5.1.3.7). Catalysed by UDP-N-acetylglucosamine/UDP-N-acetyl-alpha-D-glucosaminouronate 4-epimerase: Q1W71_13680.
Step 4: UDP-N-acetyl-D-galactosamine => UDP-N-acetyl-D-galactosaminuronic acid. UDP-N-acetyl-D-galactosamine + 2 NAD+ + H2O <=> UDP-N-acetyl-D-galactosaminuronic acid + 2 NADH + 2 H+ (R06894, EC 1.1.1.-). Catalysed by UDP-N-acetyl-D-glucosamine/UDP-N-acetyl-D-galactosamine dehydrogenase: Q1W71_13665.

GDP-L-Fuc biosynthesis, GDP-Man => GDP-L-Fuc (module M01016, complete in this genome):
Step 1: GDP-mannose => GDP-4-dehydro-6-deoxy-D-mannose. GDP-mannose <=> GDP-4-dehydro-6-deoxy-D-mannose + H2O (R00888, EC 4.2.1.47). Catalysed by GDPmannose 4,6-dehydratase: gmd (Q1W71_11140), gmd (Q1W71_13570), Q1W71_13610.
Step 2: GDP-4-dehydro-6-deoxy-D-mannose => GDP-L-fucose. GDP-L-fucose + NADP+ <=> GDP-4-dehydro-6-deoxy-D-mannose + NADPH + H+ (R05692, EC 1.1.1.271). Catalysed by GDP-L-fucose synthase: Q1W71_11145, Q1W71_13565.

Further reactions:
- UDP-glucose => UDP-glucuronate. UDP-glucose + H2O + 2 NAD+ <=> UDP-glucuronate + 2 NADH + 2 H+ (R00286, EC 1.1.1.22). Catalysed by UDPglucose 6-dehydrogenase: Q1W71_13675.
- UDP-2-acetamido-2-deoxy-alpha-D-ribo-hex-3-uluronate => UDP-2-acetamido-3-amino-2,3-dideoxy-alpha-D-glucuronate. UDP-2-acetamido-2-deoxy-alpha-D-ribo-hex-3-uluronate + L-Glutamate <=> UDP-2-acetamido-3-amino-2,3-dideoxy-alpha-D-glucuronate + 2-Oxoglutarate (R10141, EC 2.6.1.98). Catalysed by UDP-2-acetamido-2-deoxy-ribo-hexuluronate aminotransferase: Q1W71_20925.
- D-Mannose 1-phosphate <=> GDP-mannose. GTP + D-Mannose 1-phosphate <=> Diphosphate + GDP-mannose (R00885, EC 2.7.7.13). Catalysed by mannose-1-phosphate guanylyltransferase: Q1W71_13660.
- N-Acetyl-alpha-D-glucosamine 1-phosphate => UDP-N-acetyl-alpha-D-glucosamine. UTP + N-Acetyl-alpha-D-glucosamine 1-phosphate <=> Diphosphate + UDP-N-acetyl-alpha-D-glucosamine (R00416, EC 2.7.7.23). Catalysed by bifunctional UDP-N-acetylglucosamine pyrophosphorylase / glucosamine-1-phosphate N-acetyltransferase: Q1W71_16595.

Other genes on the map:
- galE (Q1W71_20930): UDP-glucose 4-epimerase GalE [K01784; EC 5.1.3.2]
- Q1W71_13255: mannose-6-phosphate isomerase [K01809; EC 5.3.1.8]
- glmM (Q1W71_08470): phosphoglucosamine mutase [K01840; EC 5.4.2.8]

Modules complete in this genome:
- CMP-KDO biosynthesis, ribulose-5P => CMP-KDO (M00063)
- dTDP-L-Rha biosynthesis, Glc-1P => dTDP-L-Rha (M00793)
- GDP-L-Fuc biosynthesis, GDP-Man => GDP-L-Fuc (M01016)
- UDP-GalNAcA biosynthesis, UDP-GlcNAc => UDP-GalNAcA (M01036)
